Organism: Digitaria exilis
Source: MapMan bin assignment (PLAZA 5.0)

Core module (16):
Dexi1A01G0002510, Dexi1B01G0002450, Dexi3A01G0008330, Dexi3A01G0011090, Dexi3A01G0011430, Dexi3B01G0008390, Dexi5A01G0023960, Dexi5B01G0024190, Dexi6A01G0004140, Dexi6A01G0004180, Dexi6B01G0003850, Dexi6B01G0003880, Dexi7A01G0012160, Dexi7A01G0023290, Dexi7B01G0012780, Dexi7B01G0023930

CAK kinase module (2):
Dexi4B01G0005640, Dexi4A01G0005240

MapMan bin: RNA biosynthesis > RNA polymerase II-dependent transcription > transcription initiation > TFIIh basal transcription factor complex
Identifier: 15.3.3.5
Parent bin: RNA biosynthesis > RNA polymerase II-dependent transcription > transcription initiation
Child terms with annotated genes: RNA biosynthesis > RNA polymerase II-dependent transcription > transcription initiation > TFIIh basal transcription factor complex > core module (16); RNA biosynthesis > RNA polymerase II-dependent transcription > transcription initiation > TFIIh basal transcription factor complex > CAK kinase module (2)
